Homologous recombination - Candidatus Annandia adelgestsuga
KEGG pathway aade03440
Organism: Candidatus Annandia adelgestsuga (Prokaryotes > Bacteria > Enterobacteria > Annandia)
Genes are placed on KEGG's reference pathway by orthology. The organism may not use every step.
Only part of this genome's gene assignments is listed here.
Class: Genetic Information Processing > Replication and repair

Homologous recombination (HR) is essential for the accurate repair of DNA double-strand breaks (DSBs), potentially lethal lesions. HR takes place in the late S-G2 phase of the cell cycle and involves the generation of a single-stranded region of DNA, followed by strand invasion, formation of a Holliday junction, DNA synthesis using the intact strand as a template, branch migration and resolution. It is investigated that RecA/Rad51 family proteins play a central role. The breast cancer susceptibility protein Brca2 and the RecQ helicase BLM (Bloom syndrome mutated) are tumor suppressors that maintain genome integrity, at least in part, through HR.

Genes:
* pnp (C3B56_00207): polyribonucleotide nucleotidyltransferase [K00962; EC 2.7.7.8]
* dnaB (C3B56_00151): replicative DNA helicase [K02314; EC 5.6.2.3]
* dnaG (C3B56_00056): DNA primase [K02316; EC 2.7.7.101]
* dnaE (C3B56_00047): DNA polymerase III subunit alpha [K02337; EC 2.7.7.7]
* dnaN (C3B56_00126): DNA polymerase III subunit beta [K02338; EC 2.7.7.7]
* holB (C3B56_00324): DNA polymerase III subunit delta' [K02341; EC 2.7.7.7]
* dnaQ (C3B56_00030): DNA polymerase III subunit epsilon [K02342; EC 2.7.7.7]
* ssb (C3B56_00062): single-strand DNA-binding protein [K03111]
* C3B56_00013: recombinase A [K03553]
